# O-Antigen repeat unit biosynthesis - Micrococcus yunnanensis
KEGG pathway myu00542
Organism: Micrococcus yunnanensis (Prokaryotes > Bacteria > Actinomycetota > Micrococcus)
Genes are placed on KEGG's reference pathway by orthology. The organism may not use every step.
Only part of this genome's gene assignments is listed here.
Class: Metabolism > Glycan biosynthesis and metabolism

Genes:
- M8233_03775: undecaprenyl\/decaprenyl-phosphate alpha-N-acetylglucosaminyl 1-phosphate transferase [K02851; EC 2.7.8.33, 2.7.8.35]
